Organism: Ictidomys tridecemlineatus. Proteins placed by automatic annotation (unreviewed entries).

Member: cholesterol monooxygenase (side-chain-cleaving) (EC 1.14.15.6). Genes: LOC101975820 (I3M915)
  6 reduced [adrenodoxin] + cholesterol + 3 O2 + 6 H(+) = 4-methylpentanal + pregnenolone + 6 oxidized [adrenodoxin] + 4 H2O [RHEA:35739]
  (22R)-hydroxycholesterol + 2 reduced [adrenodoxin] + O2 + 2 H(+) = (20R,22R)-20,22-dihydroxycholesterol + 2 oxidized [adrenodoxin] + H2O [RHEA:34339]
  (20R,22R)-20,22-dihydroxycholesterol + 2 reduced [adrenodoxin] + O2 + 2 H(+) = 4-methylpentanal + pregnenolone + 2 oxidized [adrenodoxin] + 2 H2O [RHEA:34343]
  2 reduced [adrenodoxin] + cholesterol + O2 + 2 H(+) = (22R)-hydroxycholesterol + 2 oxidized [adrenodoxin] + H2O [RHEA:34335]

Pathway: C21-steroid hormone metabolism (lipid metabolism) in Ictidomys tridecemlineatus.
